Heparan sulfate biosynthesis in Thalassiosira oceanica

Class: Glycan metabolism. Proteins placed by automatic annotation (unreviewed entries).

Member: protein xylosyltransferase (EC 2.4.2.26). Genes: THAOC_31383 (K0R9F7), THAOC_08998 (K0TH17)
  L-seryl-[protein] + UDP-alpha-D-xylose = 3-O-(beta-D-xylosyl)-L-seryl-[protein] + UDP + H(+) [RHEA:50192]
